Organism: Cannabis sativa
Source: PlantRegMap
Method: promoter scan with the factor's binding motif, no further support

Genes with the motif in their promoter (1796):
PK09722.1_2 PK06828.1 PK22846.1 PK15459.1 PK28843.1_3 PK03474.1_3 PK20606.1_3 PK05394.1 PK20870.1 PK01235.1 PK27589.1_2 PK10297.1_3 PK06009.1_4 PK27094.1 PK05022.1_2 PK17181.1_3 PK15441.1 PK20374.1_2 PK23488.1 PK29775.1 PK00139.1_3 PK04844.6 PK06161.1_3 PK20554.1_2 PK15630.1
PK07255.2 PK02159.1_2 PK07832.3_3 PK19081.1_3 PK24887.2 PK13245.1 PK18587.1_10 PK15311.2_2 PK25601.2 PK02677.1_74 PK18685.2 PK28928.1_2 PK17927.1 PK00474.1 PK21219.1_23 PK21295.1 PK05832.1_2 PK06376.1 PK12310.1 PK02729.2_2 PK20880.1_2 PK07951.1_3 PK01590.1 PK01053.1_2 PK06177.1
PK10510.1_2 PK24328.1_2 PK08815.2 PK18042.2 PK17537.1 PK12717.2 PK13007.1_2 PK20857.1 PK12249.1_2 PK26076.1 PK17279.2_2 PK06159.1 PK10261.1_2 PK05405.1 PK11459.1_2 PK15165.1 PK00749.2 PK09457.1_3 PK23299.1_21 PK02310.1_2 PK08273.1 PK09161.1_3 PK14278.9 PK19012.1_3 PK09140.1_2
PK02694.1_4 PK08765.1 PK15138.1_2 PK08506.1_2 PK09575.1_2 PK12840.1 PK01556.3_18 PK04020.3_2 PK14778.1_3 PK03295.1_3 PK14173.1 PK16367.1 PK10953.2_2 PK01668.1_3 PK17256.1 PK29135.1_4 PK10526.1 PK22918.1_2 PK14875.1 PK08834.1_4 PK10983.1_3 PK03823.1_3 PK01927.3_3 PK24508.1_3 PK27798.1_2
PK00260.1_24 PK14087.1_2 PK15630.1_2 PK06109.1_2 PK08203.1_4 PK03486.1 PK13669.1 PK28022.1_3 PK15618.1 PK14504.1 PK15112.1 PK10744.1_2 PK05103.4 PK00801.2_2 PK01312.1 PK07973.1_2 PK00555.2_2 PK20599.1_2 PK23208.1_3 PK19179.2_2 PK02689.3 PK23249.1 PK26268.1 PK18508.1 PK06353.1_2
PK15311.1_2 PK23306.1_2 PK05336.2 PK13829.1 PK18467.1_2 PK15393.2 PK10551.2 PK21469.1 PK04649.1 PK05435.1 PK03342.1 PK02239.1_3 PK13760.1_3 PK16499.1_2 PK03030.1_2 PK02888.1_2 PK17560.1 PK13624.2 PK11459.2_4 PK01908.1_2 PK13471.1_3 PK29222.1_2 PK11505.1_2 PK22592.1_3 PK14633.1_5
PK22458.2_5 PK24159.1_2 PK02376.1 PK02677.2_185 PK28658.1 PK17622.1 PK27043.1 PK03207.2_2 PK01681.1_4 PK02070.1 PK25552.1 PK05230.1 PK06232.6 PK11123.1_2 PK17327.1_2 PK16848.1_2 PK21455.1 PK04636.1 PK26009.1_3 PK02310.1_3 PK25200.1_3 PK12075.1 PK18057.2 PK10259.1 PK10003.2_3
PK00260.1_77 PK01520.1_4 PK07750.1_2 PK00942.1 PK02677.1_35 PK00393.1 PK14233.3 PK10274.1 PK03155.1 PK02677.2_36 PK00260.1_173 PK26816.1_2 PK19564.1 PK29667.1 PK12217.1 PK09969.1_3 PK04323.1_3 PK16822.1 PK14094.1 PK17519.1_2 PK25240.1 PK03422.1 PK23380.1 PK05393.1 PK16727.2_2
PK20046.1 PK13317.1 PK00975.1_2 PK12188.1_11 PK19550.2_2 PK01904.3 PK17381.1_2 PK24372.1 PK00599.1_2 PK21474.2 PK23208.1 PK23370.1 PK02282.2_2 PK20459.1_2 PK02787.1_6 PK06159.2 PK13245.2 PK16035.1 PK08568.1 PK06877.1 PK19198.1 PK03541.2 PK06957.1 PK25189.1_2 PK02392.1_4
PK27087.1 PK05070.1 PK16615.2_3 PK22684.1 PK10071.1_2 PK00289.1_3 PK01023.2_3 PK20192.1 PK07951.1_2 PK14530.1 PK13004.1_3 PK14633.1_3 PK20587.1_7 PK02677.1_71 PK23607.1 PK15471.2 PK00507.1_2 PK08155.1_3 PK12581.2 PK07301.4 PK07025.2_4 PK09477.1_4 PK16299.1_361 PK03630.3_2 PK12738.1_2
PK17346.1_4 PK04328.1 PK17545.1_3 PK01023.14_110 PK01303.3_3 PK29518.1_3 PK24549.1 PK05746.1_2 PK01495.1 PK15957.1_2 PK04266.1_2 PK08686.1_3 PK07240.1_4 PK10395.1 PK26812.1 PK09857.1 PK09129.1_2 PK29763.1_2 PK09940.1_2 PK24513.1_2 PK01291.1 PK17369.1_65 PK06970.1_4 PK03320.1 PK23672.1_2
PK05658.1_2 PK13738.1 PK07240.1_3 PK19234.1 PK03415.1 PK19333.1_3 PK01556.3_3 PK10242.1 PK21132.1 PK15550.1 PK02677.1_34 PK05422.1 PK15783.1 PK18000.1_3 PK10239.2_2 PK04557.1_2 PK18678.1 PK03744.2 PK27070.1_405 PK16299.1_270 PK13735.1 PK22907.1 PK02524.1_3 PK01094.1_3 PK09861.1_23
PK13050.1 PK04067.1 PK23512.1 PK27070.1_364 PK29188.1 PK10983.31 PK16339.1 PK12101.1 PK07649.1_2 PK02677.1_75 PK27468.1_2 PK03926.1_2 PK01023.10 PK25182.1_2 PK17560.1_2 PK01388.3_3 PK15900.1_4 PK01681.1_3 PK26292.1_2 PK11281.1_5 PK15123.1 PK01904.2 PK22411.1_2 PK26739.1 PK23247.1_2
PK12444.1_4 PK24508.1_2 PK23387.1_3 PK14126.1 PK17076.2 PK15471.1_2 PK06863.1_2 PK03389.3 PK03958.1 PK00599.1_3 PK23512.1_2 PK12974.1_2 PK00915.2 PK21520.1_3 PK29222.1 PK09537.2_2 PK15488.2_2 PK18390.1_2 PK05062.1 PK01657.1_6 PK18360.2 PK02987.2_241 PK22088.2_2 PK10554.2 PK29188.1_2
PK04833.1 PK18301.1 PK03627.1 PK24361.1_2 PK08128.1 PK18694.1 PK01023.14_126 PK00582.1 PK06048.1 PK07866.1_3 PK08460.3 PK15364.1 PK09489.1_2 PK09658.1 PK17657.1 PK03511.1_3 PK08967.1_2 PK23091.1_2 PK16727.1 PK11144.1 PK07353.2_3 PK11868.1 PK22994.1 PK01956.1_5 PK00287.1
PK18960.2 PK25529.1_8 PK02239.1_5 PK06291.1 PK10954.1 PK22684.1_3 PK03407.1_3 PK29785.1_3 PK27070.1_411 PK19550.1_2 PK13430.1_2 PK16175.1 PK12234.1 PK03305.1_4 PK17181.1 PK02126.1_2 PK06849.1 PK06515.3_3 PK05867.1 PK11261.2_9 PK05230.1_4 PK25045.1 PK13544.1 PK03492.1_3 PK02530.1_2
PK28053.1_2 PK14693.1_4 PK01039.1 PK01625.1 PK00230.1 PK09276.1_2 PK01422.1 PK10784.2_2 PK16125.2 PK02665.2 PK19640.1 PK13444.1 PK27791.1_2 PK04859.2_2 PK20164.1_2 PK05447.1_3 PK01383.1 PK29800.1_2 PK06970.1_3 PK26129.1_2 PK16300.1 PK04380.1_2 PK22304.1 PK13314.1 PK22358.1_2
PK23999.1_2 PK02677.2_9 PK15674.1 PK25456.1_2 PK26737.1 PK14094.1_2 PK02677.2_33 PK00366.2 PK23530.1 PK14282.2_2 PK10457.1 PK16615.2_2 PK19813.1_2 PK07976.2_3 PK06703.1_2 PK27070.1_90 PK22736.1_3 PK06183.1_3 PK09314.1_2 PK06465.3 PK25664.1_2 PK17707.1_4 PK14282.2 PK19303.1_2 PK28006.1_3
PK22589.1_6 PK14470.4 PK02677.1_40 PK01303.1_4 PK28722.1_4 PK21810.1 PK17435.2 PK12554.2 PK09226.1 PK03657.1_3 PK25069.1_2 PK09857.2_4 PK08864.1 PK00091.2_2 PK21959.1_2 PK09862.2 PK02076.1 PK02394.1 PK00290.1_2 PK26418.1_2 PK08491.1 PK05852.1 PK13317.2 PK18205.1 PK01198.2
PK17369.1_56 PK06960.1 PK02677.1_9 PK13986.1 PK24948.1 PK06214.1 PK08855.3 PK11287.1 PK12670.1_4 PK12465.1_2 PK01023.14_123 PK08612.1_3 PK06331.1_2 PK22025.1 PK24691.1 PK06667.1 PK05119.2_2 PK20216.1_3 PK07732.1 PK16897.1_5 PK29589.1_2 PK19819.1 PK06792.1_2 PK07109.1 PK21850.1
PK25189.1 PK13429.1_3 PK00507.2_2 PK21769.1 PK03815.1 PK15174.1 PK22040.1_4 PK11141.1 PK12314.1_2 PK03372.2 PK08422.1 PK14047.1 PK23663.1_2 PK08128.1_2 PK01059.1_2 PK00290.1 PK02979.3_3 PK13379.1_2 PK27450.1_3 PK19915.1 PK00507.2_3 PK12131.5_2 PK01291.2 PK27798.1 PK13444.2_2
PK17875.1_3 PK04328.1_2 PK00555.2_3 PK10051.1_3 PK12679.1 PK22845.1 PK27070.1_419 PK04982.2_2 PK03244.1 PK10025.1 PK00834.2_4 PK08084.2 PK20642.2 PK15873.1_2 PK25560.1 PK17196.1 PK17623.1_2 PK09527.1 PK08815.1 PK27235.1_2 PK21523.1 PK24185.1_4 PK02960.1_3 PK11281.1_2 PK01608.1_2
PK02799.1_3 PK06325.1 PK03851.3_2 PK10703.2 PK21130.1 PK18356.1_2 PK13162.1 PK15323.1_5 PK01065.2 PK09017.1 PK20459.1 PK28339.2 PK08569.1_4 PK19992.1 PK15055.1_2 PK05238.1_2 PK04538.1 PK01556.3_17 PK20446.1 PK15964.1_4 PK16375.1_2 PK04982.1_3 PK19197.1 PK13046.1 PK25073.1_2
PK03135.1 PK17707.2_2 PK16275.2_2 PK23379.1_2 PK17025.1_2 PK14064.1 PK18289.1_3 PK17279.2 PK29135.1_2 PK11176.1 PK15909.1 PK14141.1 PK06214.1_2 PK04982.1_5 PK08901.1 PK19145.1_17 PK27070.1_39 PK19145.2_22 PK15021.1 PK00762.1_3 PK28843.1_2 PK16445.1 PK28418.1_37 PK07625.1 PK15316.1
PK17369.1_35 PK04751.2 PK07667.1 PK26816.1 PK08966.3_2 PK22950.1_3 PK21703.1_2 PK13020.2 PK15323.2_6 PK22458.1_5 PK06292.1_2 PK17114.1_5 PK01231.1 PK02137.1_5 PK15462.2 PK05572.6 PK16299.1_111 PK06703.2 PK25556.1_2 PK00915.1_2 PK03533.1_2 PK17437.1 PK26821.1 PK24237.1 PK00474.2_2
PK19431.1 PK25808.1 PK25410.1 PK11258.1_3 PK12181.1_2 PK14393.1_3 PK05682.1 PK23642.2 PK06863.1 PK09340.1 PK09252.1 PK01303.1_2 PK28131.1 PK00171.1 PK17134.1_3 PK02987.4_295 PK01023.14_33 PK23999.1 PK02557.1 PK00287.2 PK06792.1 PK12974.1 PK07265.1 PK01981.1_3 PK21494.1
PK04759.2_3 PK18955.1 PK04163.1_3 PK24168.1_3 PK11843.3_2 PK13046.1_2 PK20013.1 PK18665.1_2 PK07896.2 PK00393.1_2 PK07379.1 PK05577.2_2 PK06424.1_2 PK23847.1 PK17418.2 PK03639.1 PK06614.4_64 PK00648.1_3 PK11176.6 PK18441.1_4 PK05048.1 PK03388.3_2 PK27881.1 PK00749.1_2 PK15099.2
PK28531.1 PK20551.1 PK06183.1 PK03639.1_5 PK15101.2 PK26606.1 PK11375.1_2 PK12912.6 PK00375.1 PK02677.2_89 PK14809.1 PK03855.2_2 PK12101.1_2 PK21031.1 PK01443.3_2 PK12906.1 PK01898.4 PK24887.4 PK12294.1_2 PK29165.1 PK24187.2 PK17519.2_3 PK00757.2 PK10297.2 PK09477.1_3
PK22060.1 PK29418.1 PK04380.1_3 PK24435.1_2 PK09161.1_2 PK27070.1_324 PK06279.1 PK01520.1 PK05393.1_2 PK25694.1 PK23287.1 PK13430.1 PK27734.2_2 PK20742.1_2 PK12731.1_3 PK01271.1 PK05022.1 PK13692.4_16 PK07912.1 PK17418.1_3 PK28418.1_11 PK02216.1_2 PK07379.1_2 PK25511.1_2 PK12627.1_2
PK08320.1_2 PK14504.1_2 PK24027.1_2 PK21446.1 PK01705.1 PK12245.1_2 PK06987.1 PK27070.1_300 PK02665.1_2 PK15550.1_2 PK01819.1 PK08320.1 PK01738.2_4 PK04700.1 PK25275.2 PK02557.1_2 PK10773.1_2 PK09266.1_4 PK10852.3_2 PK05714.1 PK00476.2 PK20686.1 PK02677.2_12 PK11258.1_5 PK07144.2
PK05526.2_3 PK11948.1 PK01425.1 PK13899.2_2 PK00769.1 PK05467.1_2 PK13020.2_2 PK24733.1 PK16249.1_2 PK22950.1_2 PK17445.1_3 PK09862.1_2 PK00971.1_2 PK00010.1 PK01401.2 PK20768.1_2 PK19640.2_2 PK14407.1_2 PK05306.1 PK05003.3 PK13214.1_3 PK04750.2 PK17873.1_4 PK15055.1 PK21150.1_3
PK15211.1_2 PK00838.1_2 PK06287.1 PK23690.1_2 PK28392.1 PK01297.2_3 PK17445.3 PK02987.2_38 PK23236.1_2 PK12853.1_2 PK02677.2_41 PK12114.3_2 PK08370.1_2 PK03533.1 PK05553.2_2 PK19514.1 PK16381.1 PK27070.1_599 PK25106.1 PK04849.1 PK23287.2 PK15900.1_3 PK27314.1 PK15112.1_2 PK14784.1
PK16888.2 PK18390.1 PK00975.1 PK25195.1 PK01615.1_5 PK01443.2_2 PK08381.1_2 PK01432.1_4 PK23488.2 PK05339.3 PK27070.1_188 PK01556.3_19 PK13007.1 PK09922.1 PK15373.1_2 PK15352.1_2 PK19682.1_2 PK05591.1 PK25648.1 PK23842.1 PK12494.1 PK21879.1 PK12818.2_3 PK02677.1_167 PK18258.1
PK01556.3_8 PK02677.2_208 PK18057.1_2 PK25017.1_2 PK00374.2_3 PK25817.1_2 PK12784.1 PK05476.2_7 PK09607.1 PK02005.1 PK01491.1 PK23306.1 PK17012.1_5 PK25817.1 PK22629.1 PK22313.2 PK17944.1_2 PK13538.1 PK15996.2 PK03372.3 PK14684.2 PK14605.1 PK18810.1 PK26775.1_3 PK14331.1_3
PK13020.1 PK03030.1 PK10653.1_2 PK16925.1_4 PK09423.1 PK28142.1_2 PK15486.1_2 PK06360.1 PK02799.1_2 PK15364.1_2 PK07680.1_2 PK04844.4 PK28339.3 PK23257.1_3 PK09993.2 PK22670.1_2 PK18042.1 PK02677.2_56 PK00374.3_3 PK12306.1 PK12670.1_3 PK29165.1_2 PK18697.1 PK01556.3_9 PK04739.1
PK12856.1_2 PK12887.1 PK03189.1 PK23348.1_2 PK11067.1 PK00338.1_3 PK07298.1 PK29647.1_5 PK18697.1_2 PK15771.1 PK23934.1 PK17007.2 PK16831.1 PK14397.1_2 PK18410.1_3 PK05984.4 PK07836.1_4 PK05579.2 PK00738.1_2 PK18410.1_2 PK14490.1 PK00490.1_4 PK22493.1_2 PK03429.2_2 PK10773.1
PK17283.1 PK00232.1_2 PK13471.1_2 PK05422.1_2 PK08360.2_3 PK18942.1 PK05476.2_3 PK01590.2 PK06994.1 PK12353.1 PK09753.1_2 PK06232.1 PK02729.1_2 PK09932.2 PK07769.1_2 PK25182.1_3 PK10798.1 PK18634.1_2 PK27591.1 PK08855.2 PK25808.1_2 PK24764.1 PK09554.1 PK20786.2_2 PK10983.22_2
PK13496.1 PK04064.1_2 PK06175.1_2 PK13279.1_2 PK06957.2_2 PK01993.2_2 PK26908.1_2 PK07006.1 PK03477.1_3 PK19365.1 PK27589.1_4 PK15471.1 PK16862.1 PK02035.1_5 PK26861.1 PK04116.1 PK01223.1 PK15540.1 PK17439.1 PK05001.1 PK00507.1_3 PK01083.1 PK01556.3_2 PK20587.1 PK02061.1_3
PK24065.1 PK16375.1 PK27477.1_2 PK05654.3_3 PK21082.1 PK11743.1_2 PK00768.1_2 PK19289.2 PK12665.1 PK19602.1 PK02282.1_2 PK23690.1 PK23349.1_3 PK20745.1_2 PK08641.1_2 PK09007.1_3 PK18935.1 PK00202.1 PK02677.1_46 PK02677.2_201 PK01613.1 PK16888.1_2 PK10718.2_3 PK25073.1 PK21740.1_2
PK02585.2_2 PK19173.2 PK17531.1_6 PK26908.1_4 PK23073.1 PK23381.1 PK05022.2_2 PK21667.1 PK21636.1_2 PK10701.1_3 PK05526.1_3 PK29658.1 PK06792.2 PK27394.1 PK17075.1_3 PK13020.3 PK02341.1_2 PK23166.1 PK29292.1 PK22494.1_2 PK21157.1_2 PK27671.1 PK24014.1_5 PK05131.3_2 PK19583.1_4
PK24549.1_2 PK04380.2_2 PK24946.1 PK18360.1_2 PK06161.2 PK16299.1_140 PK08900.1_3 PK12264.1_5 PK04982.3_2 PK22263.1_2 PK10042.3_2 PK29628.1 PK21237.1_3 PK05577.2 PK14744.1 PK22760.1 PK04941.1_3 PK08672.1_3 PK02677.2_238 PK23853.1_4 PK15373.1_3 PK12465.1_3 PK23191.1_2 PK02677.1_45 PK13128.1
PK21523.1_2 PK02929.2 PK07265.1_2 PK05003.4 PK09711.1_3 PK27070.1_593 PK06623.1 PK01661.1_3 PK19080.1 PK06957.2 PK00287.1_2 PK27070.1_342 PK09441.1 PK08714.1 PK08094.1 PK17968.1 PK28022.1 PK22680.1_2 PK17369.3_5 PK15393.1 PK11104.1 PK14700.1_3 PK17519.1 PK23608.1_3 PK04024.1_2
PK15813.1 PK13918.1 PK13611.1_4 PK00661.1 PK01556.3_12 PK26590.1 PK12738.1 PK02677.2_105 PK10953.1_3 PK23299.1_7 PK07951.1_4 PK14925.1 PK02392.1_3 PK22591.1_2 PK07842.1_3 PK20150.1 PK05194.1 PK21763.1_2 PK29532.1_2 PK22036.1_2 PK20669.1 PK02677.1_193 PK23812.1_2 PK22458.1 PK17196.1_2
PK13082.1 PK01351.1_2 PK17750.1_2 PK20790.1 PK02677.2_86 PK02677.2_92 PK12906.1_2 PK02729.2 PK20786.2_3 PK23779.1_4 PK15702.1_2 PK26750.1 PK15046.1_4 PK14075.2 PK11582.1 PK00526.3 PK13430.2_2 PK24511.1_3 PK14348.1 PK17519.1_3 PK22060.1_3 PK28053.1_3 PK22254.1 PK09441.1_2 PK08641.1
PK06018.1 PK10120.1 PK04918.1_4 PK12856.1 PK28339.4_2 PK09093.2_2 PK02234.3_3 PK04310.1 PK05081.1 PK15834.2_3 PK15101.2_2 PK29661.1 PK10152.1_2 PK13288.2 PK02979.1_3 PK08834.1_3 PK07836.1_3 PK19813.3_3 PK14684.4_3 PK17207.1_2 PK27890.1_2 PK02137.1_3 PK12319.2 PK09288.2 PK08052.1_3
PK26377.1_2 PK27070.1_333 PK27577.1 PK17519.2 PK08745.1 PK05022.2 PK00915.4 PK02919.1 PK01303.3_2 PK05103.3 PK15964.1_3 PK09537.1_2 PK04575.1_3 PK06254.1_3 PK20710.1 PK16812.1_2 PK07912.2 PK00971.2_2 PK07185.1_2 PK27388.1 PK05651.1 PK11438.1 PK24057.1 PK24306.1_2 PK21832.1
PK00059.1 PK05336.3 PK03630.1_4 PK07592.1_5 PK28613.1_4 PK06759.1_3 PK08143.1_4 PK00007.2 PK19640.1_2 PK12580.1 PK10192.3 PK12105.1 PK06161.1 PK22308.1_3 PK29388.1_4 PK17207.1_3 PK06076.1 PK21453.1_2 PK16377.1_2 PK08420.2 PK05003.3_2 PK07769.1_3 PK01556.3 PK17529.1_4 PK07750.1
PK14387.1 PK28151.1 PK00555.1_4 PK14476.1_2 PK02677.1_50 PK16693.1 PK02630.1 PK13508.1_7 PK22308.1_2 PK22275.1 PK24070.1 PK00997.1_4 PK01297.1_3 PK22961.1_2 PK05474.1 PK17385.1 PK25491.1_6 PK02209.1_3 PK04739.1_2 PK05907.1_2 PK17230.1_2 PK17100.1_2 PK18724.2_2 PK27070.1_73 PK17519.2_2
PK09093.1_2 PK17114.1_4 PK17560.5 PK08360.2_2 PK02101.1_2 PK05131.3 PK05003.7 PK10997.1 PK24278.1 PK18276.1 PK01556.3_20 PK22172.1 PK14451.2 PK17369.3 PK01730.1_2 PK05003.4_2 PK16897.1_4 PK24027.1 PK19221.1 PK12818.20_3 PK01556.3_5 PK00661.2 PK27692.1 PK14331.1_2 PK10936.1_3
PK00260.1_15 PK10239.1_4 PK11049.1_2 PK06287.2 PK12602.3_2 PK19341.1 PK03302.1_2 PK02677.2_53 PK02677.2_136 PK13046.1_3 PK18289.1_2 PK26000.1_5 PK14075.1 PK08143.1_3 PK04941.1_4 PK18702.1 PK01443.4 PK09861.1_18 PK11383.1_2 PK05577.1_4 PK06465.4_2 PK09675.1 PK01487.1_743 PK28221.1_2 PK18694.1_3
PK15992.1_2 PK18684.1_3 PK03724.1 PK02888.1 PK05100.1_3 PK13758.1 PK17134.1_2 PK06060.1 PK01941.1 PK07976.2_2 PK09537.1 PK28598.1 PK09414.1 PK08672.1_2 PK28808.1 PK18441.1 PK07896.1 PK23348.1_3 PK00260.1_137 PK06614.4_21 PK20786.1_2 PK17529.1_5 PK05151.1 PK19012.4 PK15324.2
PK19012.4_2 PK15883.1_3 PK17776.1 PK10552.2 PK11049.4 PK01993.1_4 PK00834.3_2 PK16861.1 PK02709.1_2 PK25339.1_5 PK10042.3 PK08508.2 PK06232.2_3 PK17892.1_2 PK25890.1_3 PK03632.3 PK25511.1 PK19863.1 PK19960.1 PK09218.1 PK00801.1_4 PK11505.1 PK22703.1 PK21959.1 PK07185.1
PK02929.1 PK02165.2 PK28221.1 PK00072.1_3 PK12643.1 PK09861.1_24 PK11930.2_2 PK25029.1 PK14493.1 PK23272.1 PK15873.1 PK08090.1_3 PK07680.1 PK21245.2 PK19992.2 PK24306.1 PK15834.1_3 PK10069.1_2 PK06076.1_2 PK23824.1 PK01023.3_3 PK14698.2 PK20812.1_2 PK04575.1_4 PK05238.1
PK08686.1_2 PK05572.1 PK16614.1_3 PK17181.1_2 PK13430.2 PK08452.1 PK12637.2 PK16005.1 PK04091.1_2 PK19218.1 PK09406.1 PK01382.2 PK12814.1_5 PK29021.1 PK01285.1_2 PK15138.1 PK00572.1_3 PK18545.1_2 PK12783.1 PK07448.2 PK01594.2_2 PK01556.3_10 PK08079.1_3 PK16994.1_2 PK13444.2
PK02061.1_2 PK28598.1_4 PK17892.1 PK06614.4_218 PK24683.1_4 PK02267.1_5 PK05662.1_2 PK18935.1_2 PK02677.1_174 PK00762.3_3 PK06465.2_3 PK16441.1 PK17365.1 PK00230.2 PK05119.1 PK02677.2_40 PK07901.1 PK21157.1 PK08052.2_2 PK00834.1_5 PK22589.1 PK09888.1_5 PK02987.2_50 PK02677.1_109 PK08080.1
PK03632.1 PK19484.1 PK25130.1 PK10192.3_3 PK23621.1_3 PK13101.1_3 PK18000.1_4 PK10784.1_2 PK29348.1_2 PK02677.1_199 PK24306.1_3 PK17346.2 PK00757.1 PK16103.1_2 PK17861.1 PK18649.1 PK29235.1 PK22918.1_3 PK15342.1_4 PK27622.1 PK02677.1_86 PK12188.1_8 PK18802.1 PK16445.1_2 PK02341.2
PK02677.2_57 PK03851.3 PK09896.1_2 PK13760.1_2 PK24733.1_2 PK23259.2_2 PK27852.1_2 PK20271.1_3 PK02987.4_47 PK22431.1_2 PK08549.1_3 PK08153.1 PK14949.1 PK21245.2_2 PK22948.1_2 PK06009.3_2 PK06071.1 PK24395.1 PK12763.1 PK06431.1 PK26368.1_2 PK14369.1 PK12629.1_3 PK27591.1_2 PK29064.1_3
PK26371.1_3 PK11721.1 PK05238.1_3 PK02437.1 PK01970.1_45 PK17598.1 PK17753.1 PK02677.2_85 PK14486.1_3 PK12581.2_2 PK04067.1_2 PK17861.2 PK05760.1_5 PK08864.1_2 PK14141.2 PK03377.1 PK07255.2_3 PK06175.1 PK10983.4_12 PK09853.1 PK28598.1_3 PK22347.1_2 PK27582.1 PK21216.1 PK11274.2
PK28001.1_3 PK22458.2 PK18299.2 PK07812.1_2 PK13968.1 PK21446.1_2 PK22119.1_2 PK03511.3 PK08872.1_2 PK07699.1 PK08330.1 PK27522.1_2 PK02729.1 PK05003.1_4 PK01023.7_4 PK05003.1_3 PK06138.1 PK20370.1 PK13004.1 PK23663.2_2 PK02019.1_3 PK08741.1_8 PK09888.1_4 PK27905.1_3 PK27992.1
PK26398.1 PK19333.1 PK01681.2_2 PK06352.1 PK16073.1_21 PK18700.1 PK24810.1_2 PK22022.1_2 PK17944.1 PK10983.5_19 PK24646.1 PK19130.1_4 PK08246.1_3 PK04139.1 PK18624.1_2 PK10003.1_3 PK03907.1_4 PK21149.1 PK01556.3_16 PK27118.1_2 PK04091.1_3 PK17369.9_16 PK18415.1_4 PK06048.1_3 PK21740.1_3
PK01556.3_6 PK11459.2_3 PK25200.1_2 PK13020.1_2 PK03883.1 PK03855.1_3 PK10242.2 PK02677.2_232 PK16615.1_2 PK00555.1_2 PK25119.1_2 PK10247.1 PK13280.6_2 PK24809.1_2 PK06533.3 PK29634.1 PK10624.1 PK22590.1_3 PK21352.1 PK25729.1_2 PK08360.1_2 PK02376.1_2 PK05553.2 PK12500.1_2 PK29442.1_7
PK04461.1_3 PK11652.1_5 PK01098.1 PK20833.1 PK07649.1 PK28654.1_2 PK10718.1_4 PK27416.1 PK03632.3_2 PK15342.1 PK02677.1_44 PK12217.2 PK01625.1_2 PK27666.1 PK01556.3_7 PK27522.1 PK19055.1 PK13600.1_4 PK22259.1 PK10852.3 PK02216.1 PK20874.1 PK07440.1_2 PK01594.1_2 PK14470.1
PK27960.1 PK01556.3_4 PK03283.1 PK00474.2 PK14702.1 PK23663.2 PK16022.1 PK05516.1 PK27366.1_2 PK08422.1_2 PK15840.1_2 PK05447.1 PK01568.1_2 PK01844.1_5 PK16299.1_384 PK10983.2_4 PK13611.1_5 PK12494.1_2 PK08826.1_3 PK11213.1_2 PK12732.1 PK21520.1_4 PK00582.1_2 PK09537.2 PK05092.3
PK16406.1 PK25119.1 PK19635.2 PK25114.1_2 PK28514.1 PK18026.1_2 PK16234.1 PK01556.3_14 PK08955.1_2 PK08190.1_3 PK07448.2_2 PK05454.1_2 PK15486.1 PK13169.1 PK27299.1_3 PK27762.1_2 PK27366.1 PK18978.1_2 PK22411.1 PK18964.1 PK08086.1 PK02987.4_59 PK02799.1_4 PK29581.1 PK14282.2_3
PK10921.1 PK08224.2 PK17927.2 PK02549.1 PK19615.1 PK16838.1_2 PK07832.3_2 PK11383.4 PK16282.1 PK23166.1_2 PK08413.1_3 PK20724.1 PK22438.1 PK20739.1 PK19289.2_3 PK26775.1_2 PK19770.1_2 PK19640.2 PK15471.2_2 PK26292.1 PK11815.1 PK02689.2_2 PK13930.1 PK20720.5 PK12515.2
PK24773.1 PK04018.1 PK20642.2_2 PK02677.1_149 PK03429.5_2 PK25601.3 PK17537.1_2 PK16925.1_3 PK16564.1_3 PK04941.1_2 PK12319.2_2 PK23779.1_2 PK06751.1 PK14266.1 PK04833.1_2 PK21150.1_5 PK09722.1_3 PK22728.1 PK14752.2 PK00232.1_3 PK15569.1 PK19993.1_2 PK02329.1_19 PK09461.1_2 PK07312.1
PK16615.1_4 PK03515.1 PK19813.2_2 PK00989.1_4 PK06424.1 PK19716.2_2 PK10987.1_2 PK29399.1 PK22347.1 PK02677.1_32 PK12083.1 PK11748.1 PK08569.2_2 PK19915.1_2 PK07624.1_3 PK02412.1 PK24473.1_3 PK00762.2_3 PK16753.1_3 PK27562.1_2 PK00289.1_2 PK06960.1_3 PK01023.14_50 PK11459.1_3 PK09641.1_2
PK03837.5 PK05658.1_5 PK22236.1 PK15798.1 PK23169.1_2 PK11240.2_3 PK13180.1_2 PK11743.1 PK26371.1_2 PK28479.1_2 PK21513.1_3 PK01681.2_3 PK15064.1 PK07115.1 PK02159.1 PK23234.1 PK28838.1_2 PK17476.1_3 PK01125.1_2 PK14693.1_3 PK13971.1 PK23824.2 PK11811.1 PK28676.1 PK02677.2_47
PK26250.1_2 PK02987.4_282 PK01487.1_411 PK04982.1_2 PK26000.2 PK16402.1 PK11315.1 PK11739.1_2 PK18665.1 PK01443.1 PK29399.1_2 PK08296.1 PK10554.1 PK26368.1 PK26009.1 PK17560.2_2 PK29793.1 PK11357.3 PK02677.1_29 PK25400.1 PK14865.1 PK02282.1_3 PK05193.1 PK08966.3 PK24237.1_2
PK08686.1 PK06106.1_2 PK09266.1_2 PK17496.1_2 PK17542.1_2 PK26309.1 PK10551.2_2 PK04024.2 PK10364.1_2 PK28339.4 PK17114.1_3 PK18057.1_3 PK00915.3 PK28001.1_2 PK17875.1_2 PK11843.5_2 PK02960.1_2 PK05194.1_2 PK27925.1_3 PK14698.1 PK03019.1 PK14976.1 PK10287.1 PK23348.1 PK02209.2_2
PK23064.2_2 PK11866.1 PK10701.1_5 PK06900.1_2 PK26387.1 PK16286.1 PK10342.1_3 PK13824.1 PK27637.1_2 PK03948.1_2 PK21245.1 PK11934.1 PK22594.1 PK17346.1_6 PK07968.2_3 PK23642.2_2 PK25784.1 PK21455.1_2 PK25045.1_2 PK10987.1_3 PK12602.3 PK04982.2_3 PK29456.1_6 PK01925.1 PK03429.4_3
PK17967.1_3 PK10556.8 PK21316.1_2 PK04487.1_3 PK10548.1_3 PK07098.1_2 PK13758.2 PK03561.1 PK09093.4 PK04380.2 PK19156.1 PK19768.1_3 PK10552.1 PK13104.1_2 PK02677.2_61 PK07894.1_6 PK04829.1_2 PK09952.3_2 PK03475.1 PK26041.1_3 PK02677.1_12

Regulon: PK07795.1 targets
